Organism: Avibacterium paragallinarum FARPER-174, genome GCF_003864155.1 (Gammaproteobacteria); 11 of 12 orthologous groups of one pathway present.

- ModA, ABC-type molybdate transport system, periplasmic component (COG0725): EIA51_RS07140 (WP_035685822.1, 254 aa)
- ModB, ABC-type molybdate transport system, permease component (COG4149): EIA51_RS07135 (WP_035685819.1, 240 aa)
- MoaA, GTP 3',8-cyclase MoaA (COG2896; EC 4.1.99.22): EIA51_RS05285 (WP_035684989.1, 337 aa)
- MoaC, Molybdenum cofactor biosynthesis enzyme MoaC (COG0315; EC 4.6.1.17): EIA51_RS05290 (WP_035684987.1, 161 aa)
- MoaE, Molybdopterin synthase catalytic subunit MoaE (COG0314; EC 2.8.1.12): EIA51_RS05300 (WP_035684984.1, 150 aa)
- MoaD, Molybdopterin synthase sulfur carrier subunit MoaD (COG1977; EC 2.8.1.12): EIA51_RS05295 (WP_017806273.1, 81 aa)
- MobA, Molybdopterin-guanine dinucleotide biosynthesis protein A (COG0746; EC 2.7.7.77): EIA51_RS10745 (WP_035686289.1, 197 aa)
- MobB, Molybdopterin-guanine dinucleotide biosynthesis adapter protein (COG1763): EIA51_RS00950 (WP_017805477.1, 173 aa)
- ThiF, Molybdopterin biosynthesis adenylyltransferase (COG0476; EC 2.7.7.80): EIA51_RS05230 (WP_017806260.1, 248 aa), EIA51_RS11925 (WP_233570702.1, 569 aa)
- MoeA, Molybdopterin Mo-transferase (COG0303; EC 2.10.1.1): EIA51_RS05235 (WP_035685002.1, 404 aa)
- MoaB, Molybdopterin adenylyltransferase MoaB/MogA (COG0521; EC 2.7.7.75): EIA51_RS01835 (WP_035688005.1, 192 aa)
Not found in this genome: ModC (COG4148)

Pathway or system: Molybdopterin biosynthesis.
